Xylene degradation - Nibribacter ruber
KEGG pathway nib00622
Organism: Nibribacter ruber (Prokaryotes > Bacteria > Bacteroidota > Nibribacter)
Projected from a reference pathway through KEGG orthologs, so not all of it need apply to this organism.
Class: Metabolism > Xenobiotics biodegradation and metabolism

Reactions:
* 4-Methylcatechol => 2-Hydroxy-5-methyl-cis,cis-muconic semialdehyde. 4-Methylcatechol + Oxygen <=> 2-Hydroxy-5-methyl-cis,cis-muconic semialdehyde (R05295, EC 1.13.11.2). Catalysed by catechol 2,3-dioxygenase: GU926_13355.
* 2-Hydroxy-5-methyl-cis,cis-muconic semialdehyde => 2-Hydroxy-5-methyl-cis,cis-muconate. 2-Hydroxy-5-methyl-cis,cis-muconic semialdehyde + NAD+ + H2O <=> 2-Hydroxy-5-methyl-cis,cis-muconate + NADH + H+ (R05353, EC 1.2.1.85). Catalysed by aminomuconate-semialdehyde/2-hydroxymuconate-6-semialdehyde dehydrogenase: GU926_13605.
* 2,3-Dihydroxytoluene => 2-Hydroxy-6-keto-2,4-heptadienoate. 2,3-Dihydroxytoluene + Oxygen <=> 2-Hydroxy-6-keto-2,4-heptadienoate (R04089, EC 1.13.11.2). Catalysed by catechol 2,3-dioxygenase: GU926_13355.
